# LOC103828767 targets (part 3 of 3)

Organism: Brassica rapa
Source: PlantRegMap

Genes with the motif in their promoter, continued:
LOC103862295, LOC103861685, LOC103872638, LOC103873112, LOC103836907, TRNAA-AGC, LOC103833938, LOC103854575, LOC103859205, LOC103851746, LOC103853257, LOC103830141, LOC103843186, LOC103831699, LOC103847286, LOC103871481, LOC103840424, LOC103834533, LOC103838620, LOC103835557, LOC103845623, LOC103847564, LOC103872137, LOC103864885, LOC103838382,
LOC103844063, LOC103835440, LOC103841572, LOC103830960, LOC103858540, LOC103849909, LOC103855136, LOC103831575, LOC103831697, LOC103850920, LOC103846300, LOC103852643, LOC103863426, LOC103844010, LOC103851973, LOC103829790, LOC103851524, LOC103836153, LOC103851811, LOC103847086, LOC103838256, LOC103842518, LOC103830126, LOC103854469, LOC103830302,
LOC103852060, LOC103866143, LOC103866326, LOC103842906, LOC103854771, LOC103841170, LOC103842954, LOC103851434, LOC103830747, LOC103834141, LOC103852053, TRNAK-CUU, LOC103842584, LOC103860925, LOC103830740, LOC103864765, LOC103828169, LOC103866249, LOC103848096, LOC103873364, LOC103871591, LOC103843500, LOC103832089, LOC103829085, LOC103874132,
LOC103853757, LOC103866642, LOC103835133, LOC103844699, LOC103830097, LOC103863613, LOC103837253, LOC103828227, LOC103844817, LOC103829836, LOC103851752, LOC103844411, LOC103859409, LOC103852968, LOC103846261, LOC103859239, LOC103853748, LOC103861214, LOC103863092, LOC103847051, LOC103841550, LOC103873902, LOC103855458, LOC103862888, LOC103838265,
LOC103875259, LOC103842581, LOC103842855, LOC103849327, LOC103843274, LOC103854213, LOC103867103, LOC103870619, LOC103860940, LOC103870067, LOC103868849, LOC103864369, LOC103865722, LOC103863428, LOC103839723, LOC103858256, LOC103854383, LOC103842759, LOC103850956, LOC103845805, LOC103872266, LOC103870976, LOC103870893, LOC103832839, LOC103861056,
LOC103860081, LOC103872477, LOC103845852, LOC103837399, LOC103853946, LOC103830210, LOC103861282, LOC103869321, LOC103845084, LOC103836952, LOC103864351, LOC103855624, LOC103844789, LOC103868364, LOC103872207, LOC103874434, LOC103850679, LOC103864015, LOC103870305, LOC103867525, LOC103836878, LOC103842254, LOC103841194, LOC103858892, LOC103842117,
LOC103865588, LOC103847121, LOC103855707, LOC103852069, LOC103831220, TRNAE-CUC, LOC103837787, LOC103873665, LOC103848862, LOC103864263, LOC103871750, LOC103872609, LOC103862126, LOC103872226, LOC103859143, LOC103867734, LOC103842441, LOC103866366, LOC103839763, LOC103872591, LOC103848955, LOC103830395, LOC103875220, LOC103831954, LOC103873803,
LOC103843356, LOC103833578, LOC103842108, LOC103837981, LOC103829820, LOC103855068, LOC103856952, LOC103855135, LOC103849640, LOC103870888, LOC103874516, LOC103848861, LOC103858947, LOC103841808, LOC103875244, LOC103870152, LOC103860635, LOC103829469, LOC103842178, LOC103848188, LOC103855882, LOC103846569, LOC103860822, LOC103844851, LOC103873432,
LOC103860399, LOC103871642, LOC103855408, LOC103827924, LOC103828147, LOC103846730, LOC103846476, LOC103837868, LOC103830685, LOC103851486, LOC103841235, LOC103858392, LOC103873710, LOC103849384, LOC103829394, LOC103840974, LOC103867200, LOC103871552, LOC103845891, LOC103836719, LOC103834466, LOC103863654, LOC103831542, LOC103855518, LOC103833701,
LOC103843589, LOC103836051, LOC103836686, LOC103867581, LOC103848907, LOC103870424, LOC103847475, LOC103835335, LOC103848993, LOC103834083, LOC103859414, LOC103836565, TRNAN-GUU, LOC103863636, LOC103836329, LOC103829232, LOC103857681, LOC103829111, LOC103849430, LOC103866931, LOC103866694, LOC103871070, LOC103835821, LOC103859606, LOC103870658,
LOC103864740, LOC103842785, LOC103848046, LOC103838719, LOC103859589, LOC103864160, LOC103836898, LOC103838069, LOC103842358, LOC103873171, LOC103830628, LOC103856431, LOC103870104, LOC103868629, LOC103870130, LOC103851044, LOC103875290, LOC103828744, LOC103859616, LOC103867184, LOC103872985, LOC103854464, LOC103857483, LOC103836353, LOC103858996,
LOC103847073, LOC103862788, LOC103844558, LOC103850429, LOC103834021, LOC103865340, LOC103853393, LOC103851606, LOC103840453, LOC103855586, LOC103871858, LOC103866282, LOC103862504, LOC103843972, LOC103835204, LOC103838555, LOC103872846, LOC103862937, LOC103850857, LOC103862719, LOC103850402, LOC103832384, LOC103837669, LOC103865215, LOC103868789,
LOC103867999, LOC103847769, LOC103846342, LOC103853248, LOC103829527, LOC103851385, LOC103873761, LOC103866207, LOC103865728, LOC103841121, LOC103839813, LOC103865051, LOC103829525, LOC103847772, LOC103836910, LOC103842348, LOC103839501, LOC103840646, LOC103861535, LOC103831683, LOC103830982, LOC103855977, LOC103830370, LOC103837187, LOC103874328,
LOC103872079, LOC103853425, LOC103868939, LOC103855793, LOC103856232, LOC103832929, LOC103871109, LOC103868608, LOC103872275, LOC103842090, LOC103868987, LOC103868868, LOC103837345, LOC103859609, LOC103830124, LOC103858915, LOC103862206, LOC103838896, LOC103872035, LOC103869612, LOC103872518, LOC103848730, LOC103832004, LOC103870485, LOC103831424,
LOC103873992, LOC103866961, LOC103855974, LOC103863427, LOC103859410, LOC103869719, LOC103839276, LOC103828652, LOC103845916, LOC103838240, LOC103865413, LOC103868237, LOC103844064, LOC103829091, LOC103874134, LOC103831113, LOC103844370, LOC103837029, LOC103862009, LOC103861119, LOC103836853, LOC103859895, LOC103848915, LOC103863124, LOC103834625,
LOC103838059, LOC103847861, LOC103862326, LOC103859759, LOC103847595, LOC103834545, LOC103851924, LOC103873839, LOC103851657, LOC103833554, LOC103843818, LOC103874327, LOC103830592, LOC103855651, LOC103862879, LOC103856405, LOC103866495, LOC103874210, LOC103847808, LOC103855637, LOC103865799, LOC103842200, LOC103867629, LOC103862654, LOC103865786,
LOC103829770, LOC103873407, LOC103860142, LOC103827950, LOC103849178, LOC103836066, LOC103865863, LOC103830987, LOC103844868, LOC103872580, LOC103874418, LOC103850584, LOC103864796, LOC103854423, LOC103845183, LOC103848589, LOC103860932, LOC103850610, LOC103853752, LOC103851006, LOC103861512, LOC103848765, LOC103834212, LOC103847575, LOC103871073,
LOC103859830, LOC103861876, LOC103841232, LOC103871734, LOC103854460, LOC103864032, LOC103861118, LOC103837488, LOC103860154, LOC103853090, LOC103838060, LOC103844198, LOC103836802, LOC103867877, LOC103850613, LOC103843432, LOC103862136, LOC103868049, TRNAH-GUG, LOC103842529, LOC103852628, LOC103835147, LOC103845240, LOC103864719, LOC103835874,
LOC103867839, LOC103844941, LOC103871282, LOC103835244, LOC103867541, LOC103828836, LOC103828558, LOC103835301, LOC103839532, LOC103836876, LOC103829522, LOC103860407, LOC103868617, LOC103851455, LOC103863495, LOC103832876, LOC103869624, LOC103842278, LOC103855877, LOC103839722, LOC103873870, LOC103856343, LOC103860386, LOC103833663, LOC103848257,
LOC103874992, LOC103864169, LOC103848634, LOC103840525, LOC103867809, LOC103836634, LOC103873038, LOC103868926, LOC103841801, LOC103846153, LOC103869045, LOC103853859, LOC103848837, LOC103859554, LOC103840392, LOC103833216, LOC103869089, LOC103833124, LOC103869578, LOC103873972, LOC103865484, LOC103872635, LOC103841927, LOC103868680, LOC103870262,
LOC103831049, LOC103843638, LOC103862019, LOC103872142, LOC103843814, LOC103864356, LOC103829433, LOC103862233, LOC103869740, LOC103855447, LOC103845265, LOC103850361, LOC103868920, LOC103838262, LOC103832276, LOC103841283, LOC103834331, LOC103850773, LOC103851721, LOC103839718, LOC103828455, LOC103854016, LOC103860923, LOC103865315, LOC103859819,
LOC103873712, LOC103874907, LOC103860438, LOC103857079, LOC103871554, LOC103874525, LOC103868319, LOC103852176, LOC103836934, LOC103836300, LOC103869352, LOC103868135, LOC103870083, LOC103845630, LOC103835739, LOC103833539, LOC103871138, LOC103855544, LOC103842712, LOC103863096, LOC103856055, LOC103843588, LOC103852235, LOC103843134, LOC103848195,
LOC103870877, LOC103874255, LOC103827638, LOC103830806, LOC103835831, LOC103830505, LOC103866759, LOC103832713, LOC103861668, LOC103860573, LOC103845807, LOC103859067, LOC103858739, LOC103862336, LOC103868550, LOC103861417, LOC103848014, LOC103874402, LOC103874757, LOC103844426, LOC103870638, LOC103852899, LOC103872478, LOC103844344, LOC103840034,
LOC103872332, LOC103872195, LOC103841507, LOC103851458, LOC103829810, LOC103848615, LOC103842276, LOC103852552, LOC103863423, LOC103830654, LOC103874050, LOC103862307, LOC103841053, LOC103867818, LOC103857702, LOC103870624, LOC103834312, LOC103828346, LOC103872305, LOC103867130, LOC103834858, LOC103870527, LOC103852375, LOC103840678, LOC103828712,
LOC103869547, LOC103848830, LOC103866875, LOC103855195, LOC103831631, LOC103834709, LOC103855512, LOC103833414, LOC103836512, LOC103856126, LOC103854266, LOC103848686, LOC103848535, LOC103874226, LOC103837776, LOC103850961, LOC103841899, LOC103846892, LOC103837581, LOC103829903, LOC103845262, LOC103841624, LOC103838115, LOC103868759, LOC103866857,
LOC103840155, LOC103830735, LOC103848731, LOC103833699, LOC103834476, LOC103845615, LOC103841740, LOC103832998, LOC103833599, LOC103863796, LOC103857886, LOC103850572, LOC103861245, LOC103864679, LOC103860528, LOC103863876, LOC103870253, LOC103874025, LOC103839449, LOC103842981, LOC103854114, LOC103845546, LOC103856264, LOC103829245, LOC103827608,
LOC103833399, LOC103831756, LOC103853137, LOC103871696, LOC103839639, LOC103841707, LOC103837365, LOC103870087, LOC103847956, LOC103844749, LOC103853990, LOC103857864, LOC103852014, LOC103853345, LOC103863425, LOC103853496, LOC103849642, LOC103862595, LOC103851737, LOC103854576, LOC103841986, LOC103841551, LOC103873833, LOC103835201, LOC103852551,
LOC103841570, LOC103835470, LOC103833745, LOC103842498, LOC103827735, LOC103850620, LOC103855936, LOC103863685, LOC103855911, LOC103846374, LOC103830065, LOC103833737, LOC103844556, LOC103863605, LOC103867021, LOC103847690, LOC103866359, LOC103858550, LOC103873295, LOC103870375, LOC103845712, LOC103843515, LOC103869882, LOC103840977, LOC103849811,
LOC103843497, LOC103841921, LOC103857555, LOC103872904, LOC103863997, LOC103857285, LOC103828023, LOC103843974, LOC103841744, LOC103862997, LOC103842525, LOC103865906, LOC103831019, LOC103870404, LOC103850804, LOC103862586, LOC103866935, LOC103857128, LOC103849564, LOC103853504, LOC103859404, LOC103867272, LOC103869648, LOC103871418, LOC103832347,
LOC103832015, LOC103841665, LOC103874969, LOC103866118, LOC103829151, LOC103837052, LOC103858241, LOC103859411, LOC103851691, LOC103830564, TRNAM-CAU, LOC103843909, LOC103831860, LOC103862140, LOC103871856, LOC103865870, LOC103872306, LOC103868951, LOC103840163, LOC103831886, LOC103846388, LOC103857754, LOC103859040, LOC103845431, LOC103842190,
LOC103860306, LOC103858107, LOC103870597, LOC103872038, LOC103862385, LOC103864059, LOC103827837, LOC103863045, LOC103829075, LOC103869238, LOC103855039, LOC103875343, LOC103849612, LOC103846520, LOC103845434, LOC103842809, LOC103846215, LOC103862412, LOC103834484, LOC103859047, LOC103844323, LOC103838856, LOC103865457, LOC103860611, LOC103838804,
LOC103835556, LOC103865709, LOC103868071, LOC103847236, LOC103854450, LOC103859167, LOC103846190, LOC103830554, LOC103841150, LOC103856576, LOC103859028, LOC103858682, LOC103868925, LOC103841116, LOC103838593, LOC103863408, LOC103831538, LOC103832510, LOC103827810, LOC103866714, LOC103850913, LOC103866795, LOC103856268, LOC103836951, LOC103862790,
LOC103867142, LOC103846403, LOC103830295, LOC103862928, LOC103858577, LOC103858889, LOC103838090, LOC103828909, LOC103863208, LOC103837142, LOC103842474, LOC103846643, LOC103872539, LOC103874901, LOC103834206, LOC103855520, LOC103854318, LOC103860481, LOC103874301, LOC103832311, LOC103831863, LOC103845897, LOC103868710, LOC103855760, LOC103872788,
LOC103862582, LOC103867393, LOC103868198, LOC103872835, LOC103832579, LOC103851018, LOC103870973, LOC103860443, LOC103846430, LOC103849661, LOC103847133, LOC103862969, LOC103831784, LOC103851996, LOC103844412, LOC103851432, LOC103859754, LOC103852587, LOC103857198, LOC103861600, LOC103873628, LOC103841689, LOC103872129, LOC103843204, LOC103836848,
LOC103832455, LOC103868691, LOC103832772, LOC103858123, LOC103852444, LOC103871597, LOC103849829, LOC103830146, LOC103852010, LOC103843914, LOC103829603, LOC103859198, LOC103839903, LOC103827803, LOC103843275, LOC103860950, LOC103835696, LOC103868639, LOC103832323, LOC103833804, LOC103846517, LOC103838263, LOC103830492, LOC103837476, LOC103855407,
LOC103840996, LOC103828059, LOC103868057, LOC103844516, LOC103846463, LOC103853579, LOC103859887, LOC103864337, LOC103830135, LOC103848504, LOC103865139, LOC103874819, LOC103867900, LOC103842625, LOC103871797, LOC103857472, LOC103874641, LOC103839141, LOC103854982, LOC103871135, LOC103865542, LOC103832466, LOC103848278, LOC103857606, LOC103859293,
LOC103829618, LOC103865212, LOC103846753, LOC103842255, LOC103866410, LOC103873595, LOC103828513, LOC103871955, LOC103853551, LOC103875223, LOC103868649, LOC103873560, LOC103854672, LOC103868064, LOC103828393, LOC103844958, LOC103862621, LOC103837638, LOC103853221, LOC103861572, LOC103858670, LOC103842794, LOC103849810, LOC103872430, LOC103832368,
LOC103866446, LOC103850793, LOC103852792, LOC103835240, LOC103844003, LOC103873878, LOC103845474, LOC103868869, LOC103828733, LOC103827573, LOC103840066, LOC103843811, LOC103872403, LOC103866115, LOC103834686, LOC103859308, LOC103855752, LOC103833282, LOC103844986, LOC103855425, LOC103870001, LOC103844233, LOC103853034, LOC103851096, LOC103857383,
LOC103860155, LOC103852275, LOC103834884, LOC103831780, LOC103855964, LOC103875342, LOC103832815, LOC103866559, LOC103854795, LOC103859328, LOC103848617, LOC103834966, LOC103855542, LOC103855856, LOC103847210, LOC103838606, LOC103870456, LOC103854850, LOC103869815, LOC103860632, LOC103834372, LOC103829396, LOC103839884, LOC103842092, LOC103868950,
LOC103862891, LOC103852439, TRNAV-AAC, LOC103832766, LOC103855429, LOC103858470, LOC103862182, LOC103869257, LOC103847090, LOC103861194, LOC103871013, LOC103866760, LOC103850780, LOC103828838, LOC103875394, LOC103831682, LOC103870725, LOC103834253, LOC103873810, LOC103838559, LOC103841690, LOC103835526, LOC103847085, LOC103865477, LOC103835161,
LOC103843815, LOC103845099, LOC103865283, LOC103837613, LOC103839986, LOC103827626, LOC103870633, LOC103843375, LOC103858385, LOC103860133, LOC103845461, LOC103860558, LOC103850602, LOC103841159, LOC103868344, LOC103866643, LOC103875109, LOC103861112, LOC103843965, LOC103872606, LOC103851953, LOC103832661, LOC103871564, LOC103843467, LOC103867968,
LOC103872613, LOC103866964, LOC103873463, LOC103873188, LOC103845944, LOC103865428, LOC103864509, LOC103869609, LOC103844603, LOC103829261, LOC103847555, LOC103867464, LOC103859439, LOC103870951, LOC103847273, LOC103870806, LOC103870468, LOC103837434, LOC103839144, LOC103841125, LOC103839815, LOC103831658, LOC103844828, LOC103831810, LOC103858984,
LOC103859128, LOC103872590, LOC103875164, LOC103855929, LOC103868378, LOC103840670, LOC103866819, LOC103862132, LOC103840702, LOC103874597, LOC103836953, LOC103830329, LOC103839324, LOC103870808, LOC103863405, LOC103847362, LOC103828649, LOC103872208, LOC103857305, LOC103864943, LOC103848404, LOC103870917, LOC103870661, LOC103854978, LOC103866532,
LOC103870852, LOC103860151, LOC103866241, LOC103867308, LOC103851903, LOC103847203, LOC103833331, LOC103852832, LOC103841409, TRNAS-AGA, LOC103837106, LOC103869093, LOC103831065, LOC103843958, LOC103866682, LOC103869999, LOC103869122, LOC103843666, LOC103875334, LOC103858545, LOC103875353, LOC103853782, LOC103869783, LOC103841591, LOC103844776,
LOC103854514, LOC103874539, LOC103842374, LOC103831881, LOC103846844, LOC103870529, LOC103845252, LOC103835322, LOC103869626, LOC103859687, LOC103856800, LOC103858066, LOC103862122, LOC103846968, LOC103838043, LOC103847055, LOC103834790, LOC103857201, LOC103829878, LOC103859825, LOC103838676, LOC103842872, LOC103867091, LOC103859102, LOC103847088,
LOC103835849, LOC103865156, LOC103828343, LOC103841075, LOC103870528, LOC103869016, LOC103837971, LOC103852608, LOC103855250, LOC103855686, LOC103866897, LOC103864086, LOC103843519, LOC103856830, LOC103871799, LOC103829876, LOC103859331, LOC103843594, LOC103844101, LOC103846470, LOC103864343, LOC103837485, LOC103849584, LOC103855973, LOC103845618,
LOC103854511, LOC103856588, LOC103846258, LOC103842721, LOC103871018, LOC103867310, LOC103842879, LOC103852543, LOC103855172, LOC103843738, LOC103842435, LOC103831033, LOC103869123, LOC103847168, LOC103869658, LOC103852171, LOC103844320, LOC103837721, LOC103862613, LOC103854654, LOC103829524, LOC103864291, LOC103868409, LOC103841026, LOC103837466,
LOC103849145, LOC103834696, LOC103859285, LOC103836797, LOC103866111, LOC103865580, LOC103835112, LOC103850078, LOC103843242, LOC103874198, LOC103831383, LOC103872752, LOC103856565, LOC103833973, LOC103861764, LOC103843775, LOC103846299, LOC103830834, LOC103863001, LOC103843890, LOC103865991, LOC103866907, LOC103855867, LOC103871347, LOC103871886,
LOC103835203, LOC103869955, LOC103863424, LOC103852274, LOC103837904, LOC103836089, LOC103855393, LOC103840210, LOC103853831, LOC103859166, LOC103833405, LOC103868233, LOC103856511, LOC103860480, LOC103862730, LOC103839040, LOC103865327, LOC103849243, LOC103872665, LOC103850285, LOC103840428, LOC103841248, LOC103840891, LOC103853027, LOC103833984,
LOC103862818, LOC103872577, LOC103838515, LOC103831155, LOC103851723, LOC103873575, LOC103834752, LOC103846874, LOC103827987, LOC103852164, LOC103840782, LOC103851547, LOC103843969, LOC103863808, LOC103869929, LOC103851795, LOC103862420, LOC103837298, LOC103844122, LOC103840537, LOC103872080, LOC103846285, LOC103843535, LOC103835693, LOC103860557,
LOC103835509, LOC103841319, LOC103839892, LOC103856715, LOC103840007, LOC103852638, LOC103828637, LOC103830661, LOC103858142, LOC103842144, LOC103837390, LOC103831094, LOC103845766, LOC103834203, LOC103869498, LOC103854554, LOC103831429, LOC103841977, LOC103863604, LOC103867559, LOC103845779, LOC103845221, LOC103834267, LOC103870264, LOC103854645,
LOC103836854, LOC103828507, LOC103835901, LOC103847670, LOC103837016, LOC103845672, LOC103848271, LOC103869884, LOC103831307, LOC103859651, LOC103831849, LOC103862172, LOC103840219, LOC103830635, LOC103837090, LOC103862892, LOC103847962, LOC103842730, LOC103829558, LOC103841412, LOC103838144, LOC103845218, LOC103846377, LOC103856291, LOC103857686,
LOC103847581, LOC103871616, LOC103849596, LOC103871389, LOC103830322, LOC103838340, LOC103859132, LOC103870493, LOC103862351, LOC103841652, LOC103856008, LOC103850653, LOC103847227, LOC103829606, LOC103833005, LOC103855115, LOC103835997, LOC103842499, LOC103847119, LOC103839154, LOC103871897, LOC103868558, LOC103847204, LOC103831793, LOC103833543,
LOC103872636, LOC103870302, LOC103838370, LOC103843973, LOC103849830, LOC103839436, LOC103871217, LOC103873639, LOC103874510, LOC103872184, LOC103860826, LOC103855260, LOC103833905, LOC103847841, LOC103863267, LOC103849229, LOC103853276, LOC103835676, LOC103829348, LOC103850130, LOC103848356, LOC103855090, LOC103840990, LOC103862100, LOC103862518,
LOC103839055, LOC103845904, LOC103872500, LOC103865281, LOC103836718, LOC103873641, LOC103870063, LOC103842583, LOC103870252, LOC103833541, LOC103845226, LOC103859319, LOC103851268, LOC103868567
